S-adenosyl-L-methionine cycle II

Organism: Arabidopsis lyrata
Source: AlyrataCyc enzyme list, placed on PMN pathways by enzyme name (computationally predicted pathway/genome database)

Identifier: PWY-5041
Synonyms: activated methyl cycle; SAM cycle
Pathway class: S-adenosyl-L-methionine Biosynthesis
Evidence in the reference record: computational

Summary (from the reference record of this pathway):
About 20% of methionine is used as a building block of proteins, and the rest of the methionine pool is converted to S-adenosyl-L-methionine (SAM) which is a methyl donor used for many cellular transmethylation reactions. Utilization of the methyl group of SAM is coupled by recycling of the homocysteinyl moiety and regeneration of methionine via the S-adenosyl-L-methionine cycle II (SAM cycle), also known as the activated methyl cycle. Within the SAM cycle, upon donating the methyl group, SAM is converted to S-adenosyl-L-homocysteine (SAH). SAH is then hydrolyzed to homocysteine by SAH hydrolase. The SAH hydrolase reaction is reversible and the equilibrium favors the synthesis of SAH not the hydrolysis of SAH. Thus removal of the hydrolysis products, homocysteine and adenosine, is critical to continual the SAM cycle, which is achieved by metabolizing homocysteine to methione via methione synthase. SAM is then regenerated from methionine to finish the cycle. The pathway is believed to occur universally in many organisms and is located in the cytosol[PMID 15024005]. The SAM cycle was shown to operate in young tea leaves where caffeine biosynthesis also occurs. The methyl group donated by SAM and the adenosine released from SAH were both incorporated to caffeine [PMID 11418110]. The methyl group is used in the three N-methylation steps of caffeine biosynthesis, whereas adenosine is one of the sources of the purine ring of caffeine.

Reaction steps:
1. ATP + L-methionine + H2O => S-adenosyl-L-methionine + phosphate + diphosphate (EC 2.5.1.6; S-ADENMETSYN-RXN)
   enzyme: methionine adenosyltransferase, encoded by AL3G30460, AL4G33090, AL1G11840, AL6G51460
   follows step 4
2. S-adenosyl-L-methionine + a demethylated methyl acceptor => S-adenosyl-L-homocysteine + a methylated methyl acceptor + H+ (EC 2.1.1; RXN-7605)
   no enzyme is linked to this step in the database
3. S-adenosyl-L-homocysteine + H2O => L-homocysteine + adenosine (EC 3.3.1.1; ADENOSYLHOMOCYSTEINASE-RXN)
   enzyme: adenosylhomocysteinase, encoded by AL7G42570, AL3G38710
4. 5-methyltetrahydropteroyl tri-L-glutamate + L-homocysteine => tetrahydropteroyl tri-L-glutamate + L-methionine (EC 2.1.1.14; HOMOCYSMET-RXN)
   enzyme: cobalamin-independent homocysteine transmethylase, encoded by AL6G32550, AL3G13610, AL1G51400, AL6G29020

Genes (10): AL3G30460, AL4G33090, AL1G11840, AL6G51460, AL7G42570, AL3G38710, AL6G32550, AL3G13610, AL1G51400, AL6G29020
